Cysteine biosynthesis in Psychromicrobium lacuslunae IHBB 11108

Genome GCF_000950575.1 (Actinomycetota); 5 of 8 orthologous groups present.

- CysN, Sulfate adenylyltransferase large subunit (COG2895; EC 2.7.7.4): UM93_RS10715 (WP_082057104.1, 482 aa)
- CysH, Phosphoadenylyl sulfate (PAPS) reductase (COG0175; EC 1.8.4.8): UM93_RS10720 (WP_234399291.1, 345 aa), UM93_RS10725 (WP_045075510.1, 236 aa)
- CysI, Sulfite reductase beta subunit (hemoprotein) (COG0155; EC 1.8.1.2): UM93_RS10730 (WP_045075511.1, 577 aa)
- CysE, Serine acetyltransferase (COG1045; EC 2.3.1.30): UM93_RS06085 (WP_045074369.1, 195 aa), UM93_RS17100 (WP_052663679.1, 234 aa)
- CysK, Cysteine synthase (COG0031; EC 2.5.1.47): UM93_RS06080 (WP_045074368.1, 311 aa), UM93_RS07305 (WP_045074696.1, 363 aa), UM93_RS10435 (WP_045075444.1, 458 aa), UM93_RS16070 (WP_045076490.1, 343 aa)
Not found in this genome: MET3 (COG2046), CysC (COG0529), CysJ (COG0369)
